# Riboflavin metabolism - Photobacterium profundum
KEGG pathway ppr00740
Organism: Photobacterium profundum (Prokaryotes > Bacteria > other Gammaproteobacteria > Photobacterium)
Derived from the reference map by orthology, which does not show that the pathway is active here.
Class: Metabolism > Metabolism of cofactors and vitamins

Riboflavin biosynthesis, plants and bacteria, GTP => riboflavin/FMN/FAD (module M00125, complete in this genome):
Step 1: GTP => 2,5-Diamino-6-(5-phospho-D-ribosylamino)pyrimidin-4(3H)-one. GTP + 4 H2O <=> Formate + 2,5-Diamino-6-(5-phospho-D-ribosylamino)pyrimidin-4(3H)-one + 2 Orthophosphate (R00425, EC 3.5.4.25). Catalysed by GTP cyclohydrolase II: SCO2687 (PBPRA1519), PLU2474 (PBPRA1520), VPA0006 (PBPRB1461); 3,4-dihydroxy 2-butanone 4-phosphate synthase / GTP cyclohydrolase II: SO3467 (PBPRA0799).
Step 2: 2,5-Diamino-6-(5-phospho-D-ribosylamino)pyrimidin-4(3H)-one => 5-Amino-6-(5'-phosphoribosylamino)uracil. 2,5-Diamino-6-(5-phospho-D-ribosylamino)pyrimidin-4(3H)-one + H2O <=> 5-Amino-6-(5'-phosphoribosylamino)uracil + Ammonia (R03459, EC 3.5.4.26). Catalysed by diaminohydroxyphosphoribosylaminopyrimidine deaminase / 5-amino-6-(5-phosphoribosylamino)uracil reductase: STY0455 (PBPRA0797).
Step 3: 5-Amino-6-(5'-phosphoribosylamino)uracil => 5-Amino-6-(5'-phospho-D-ribitylamino)uracil. 5-Amino-6-(5'-phospho-D-ribitylamino)uracil + NADP+ <=> 5-Amino-6-(5'-phosphoribosylamino)uracil + NADPH + H+ (R03458, EC 1.1.1.193). Catalysed by diaminohydroxyphosphoribosylaminopyrimidine deaminase / 5-amino-6-(5-phosphoribosylamino)uracil reductase: STY0455.
Step 4: 5-Amino-6-(5'-phospho-D-ribitylamino)uracil => 5-Amino-6-(1-D-ribitylamino)uracil. 5-Amino-6-(5'-phospho-D-ribitylamino)uracil + H2O <=> 5-Amino-6-(1-D-ribitylamino)uracil + Orthophosphate (R07280, EC 3.1.3.104). Catalysed by FMN hydrolase / 5-amino-6-(5-phospho-D-ribitylamino)uracil phosphatase: STM3950 (PBPRA3519).
Step 5: New starting compound: D-Ribulose 5-phosphate => L-3,4-Dihydroxybutan-2-one 4-phosphate. D-Ribulose 5-phosphate <=> L-3,4-Dihydroxybutan-2-one 4-phosphate + Formate (R07281, EC 4.1.99.12). Catalysed by 3,4-dihydroxy 2-butanone 4-phosphate synthase: PBPRB0898; 3,4-dihydroxy 2-butanone 4-phosphate synthase / GTP cyclohydrolase II: SO3467.
Step 6: 5-Amino-6-(1-D-ribitylamino)uracil + L-3,4-Dihydroxybutan-2-one 4-phosphate => 6,7-Dimethyl-8-(D-ribityl)lumazine. 5-Amino-6-(1-D-ribitylamino)uracil + L-3,4-Dihydroxybutan-2-one 4-phosphate <=> 6,7-Dimethyl-8-(D-ribityl)lumazine + 2 H2O + Orthophosphate (R04457, EC 2.5.1.78). Catalysed by 6,7-dimethyl-8-ribityllumazine synthase: SO3466 (PBPRA0800).
Step 7: 6,7-Dimethyl-8-(D-ribityl)lumazine => Riboflavin. 2 6,7-Dimethyl-8-(D-ribityl)lumazine <=> Riboflavin + 5-Amino-6-(1-D-ribitylamino)uracil (R00066, EC 2.5.1.9). Catalysed by riboflavin synthase: PSPTO069 (PBPRA0798), RIBE (PBPRA2176).
Step 8: Riboflavin => FMN. ATP + Riboflavin <=> ADP + FMN (R00549, EC 2.7.1.26). Catalysed by riboflavin kinase / FMN adenylyltransferase: SO3533 (PBPRA0590).
Step 9: FMN => FAD. ATP + FMN <=> Diphosphate + FAD (R00161, EC 2.7.7.2). Catalysed by riboflavin kinase / FMN adenylyltransferase: SO3533.

Further reactions:
* FMN => Riboflavin. FMN + H2O <=> Riboflavin + Orthophosphate (R00548, EC 3.1.3.102). Catalysed by FMN hydrolase / 5-amino-6-(5-phospho-D-ribitylamino)uracil phosphatase: STM3950.
* Riboflavin => Reduced riboflavin. Reduced riboflavin + NADP+ <=> Riboflavin + NADPH + H+ (R05707, EC 1.5.1.41). Catalysed by NAD(P)H-flavin reductase: LUXG (PBPRA3536).
* FMN => Reduced FMN. Reduced FMN + NAD+ <=> FMN + NADH + H+ (R05705, EC 1.5.1.41). Catalysed by NAD(P)H-flavin reductase: LUXG.
* Dimethylallyl phosphate + Reduced FMN => Prenylated FMNH2. Dimethylallyl phosphate + Reduced FMN <=> Prenylated FMNH2 + Orthophosphate (R11225, EC 2.5.1.129). Catalysed by flavin prenyltransferase: CV3337 (PBPRA0386).
* FMN => Reduced FMN. Reduced FMN + NADP+ <=> FMN + NADPH + H+ (R05706, EC 1.5.1.38). Catalysed by FMN reductase (NADPH): Z1078 (PBPRA2417).
* Riboflavin => Reduced riboflavin. Reduced riboflavin + NAD+ <=> Riboflavin + NADH + H+ (R09750, EC 1.5.1.41). Catalysed by NAD(P)H-flavin reductase: LUXG.
* Dimethylallyl diphosphate => Dimethylallyl phosphate. Dimethylallyl diphosphate + H2O <=> Dimethylallyl phosphate + Orthophosphate (R12896, EC 3.6.1.-). Catalysed by ADP-ribose diphosphatase: PLU3953 (PBPRA0451), PRO0317 (PBPRB0986).
* Prenol => Dimethylallyl phosphate. Prenol + ATP <=> Dimethylallyl phosphate + ADP (R12897, EC 2.7.1.-). Catalysed by hydroxyethylthiazole kinase: THIM (PBPRA2337).

Modules complete in this genome:
* Riboflavin biosynthesis, plants and bacteria, GTP => riboflavin/FMN/FAD (M00125)
